Organism: Solanum tuberosum
Source: MapMan bin assignment (Mercator4 v7, UniTato)

Genes assigned to this bin (1):
- Soltu.DM.07G025410

MapMan bin: Protein homeostasis > protein quality control > smallHsp holdase chaperone activities > class-C-VI protein
Identifier: 19.1.9.6
Parent bin: Protein homeostasis > protein quality control > smallHsp holdase chaperone activities
